EMBL GEMs Marinobacterium rhizophilum DSM 18822: Aromatic Compounds Degradation, B Ketoadipate pathway
Organism: Marinobacterium rhizophilum DSM 18822
23 reactions and 21 genes.
The model file names no subsystems; reactions are grouped by the subsystem or pathway that their identifiers have in BiGG, VMH, KEGG or MetaCyc, so a group may be only a fragment of its pathway.

reaction | equation | compartment | EC | gene rule | PMID
4CMCOAS: 4-Coumarate:Coa Ligase (AMP-Forming) | ATP + CoA + Trans 4 Hydroxycinnamate => AMP + Diphosphate + P coumaroyl CoA C30H38N7O18P3S1 | cytosol | 6.2.1.12 | WP_020681593.1 | -
COCOAHA: Enoyl CoA hydratasealdolase | H2O + P coumaroyl CoA C30H38N7O18P3S1 => Acetyl-CoA + 4-Hydroxybenzaldehyde | cytosol | - | WP_020681595.1 | -
4HBHYOX: 4 hydroxybenzoate NADPHoxygen oxidoreductase  3 hydroxylating | 4-Hydroxybenzoate + H+ + NADPH + O2 => H2O + NADP+ + 3,4-Dihydroxybenzoate | cytosol | 1.14.13.33 | WP_020683548.1 | -
PCADYOX: Protocatechuate 3 4 dioxygenase | O2 + 3,4-Dihydroxybenzoate => 2 H+ + Cis,cis-Butadiene-1,2,4-tricarboxylate | cytosol | 1.13.11.3 | WP_020683542.1 and WP_026291967.1 | -
MUCCY_kt: MUCCY kt | H+ + Cis,cis-Butadiene-1,2,4-tricarboxylate => 4-Carboxymuconolactone | cytosol | 5.5.1.2 | WP_020683511.1 | -
4CMLCL_kt: 4CMLCL kt | H+ + 4-Carboxymuconolactone => CO2 + 5-Oxo-4,5-dihydrofuran-2-acetate | cytosol | 4.1.1.44 | WP_020682089.1 | -
MUCLI: Mucolactone isomerase | Mucolactone <=> 5-Oxo-4,5-dihydrofuran-2-acetate | cytosol | 5.3.3.4 | WP_020680546.1 | -
OXOAEL: 3-oxoadipate enol-lactone hydrolase | H2O + 5-Oxo-4,5-dihydrofuran-2-acetate => H+ + 3-Oxoadipate | cytosol | 3.1.1.24 | WP_020680198.1 or WP_020683518.1 | -
3OADPCOAT: 3-oxoadipate CoA-transferase | Succinyl-CoA + 3-Oxoadipate => 3-Oxoadipyl-CoA + Succinate | cytosol | 2.8.3.6 | - | -
BZ12DOX: Benzoate 1,2-dioxygenase | H+ + NADH + O2 + Benzoate => NAD+ + Cis-1,2-Dihydroxycyclohexa-3,5-diene-1-carboxylate | cytosol | 1.14.12.10 | (WP_020680549.1 and WP_020680550.1) or (WP_020680548.1 and WP_020680549.1 and WP_020680550.1) | -
BZDIOLDH: 1,2-dihydrodihydroxybenzoate dehydrogenase | NAD+ + Cis-1,2-Dihydroxycyclohexa-3,5-diene-1-carboxylate => CO2 + NADH + Catechol | cytosol | 1.3.1.25 | WP_020680551.1 | -
CATDOX: Catechol 1,2-dioxygenase; | O2 + Catechol => 2 H+ + Cis,cis-Muconate | cytosol | 1.13.11.1 | WP_020680547.1 | -
MUCCYCI: Muconate cycloisomerase | H+ + Cis,cis-Muconate <=> Mucolactone | cytosol | 5.5.1.1 | WP_020680545.1 | -
CAFFCOA: Feruloyl coenzyme A synthetase  AMP forming | ATP + CoA + 3,4-Dihydroxy-trans-cinnamate => AMP + Diphosphate + Caffeoyl-CoA | cytosol | 6.2.1.12 | WP_020681593.1 | -
CACOAHA: Enoyl CoA hydratasealdolase | H2O + Caffeoyl-CoA => Acetyl-CoA + 3,4-dihydroxybenzaldehyde | cytosol | - | WP_020681595.1 | -
VNDH_3: VNDH 3 | H2O + NAD+ + 3,4-dihydroxybenzaldehyde => 2 H+ + NADH + 3,4-Dihydroxybenzoate | cytosol | - | WP_020681594.1 | -
COALCDH: Coniferyl alcohol dehydrogenase | NAD+ + Coniferol => H+ + NADH + Coniferyl aldehyde | cytosol | - | - | -
COALDDH: Coniferyl aldehyde dehydrogenase | H2O + NAD+ + Coniferyl aldehyde => 2 H+ + NADH + Ferulate | cytosol | 1.2.1.68 | WP_020681325.1 | -
FERULCOAS: Feruloyl coenzyme A synthetase  AMP forming | ATP + CoA + Ferulate => AMP + Diphosphate + Feruloyl-CoA | cytosol | 6.2.1.34 | WP_020681593.1 | -
FCOAHA: Enoyl coa hydratasealdolase | H2O + Feruloyl-CoA => Acetyl-CoA + Vanillin | cytosol | 4.1.2.41 | WP_020681595.1 | -
VNDH: VanillinNAD oxidoreductase | H2O + NAD+ + Vanillin => 2 H+ + NADH + Vanillate | cytosol | 1.2.1.67 | WP_020681594.1 | -
VNTDM: Vanillateoxygen oxidoreductase  demethylating | H+ + NADH + O2 + Vanillate => Formaldehyde + H2O + NAD+ + 3,4-Dihydroxybenzoate | cytosol | 1.14.13.82 | WP_020683496.1 and WP_020683497.1 | -
DHSKDH: Dehydroshikimate dehydratase | 3-Dehydroshikimate => H2O + 3,4-Dihydroxybenzoate | cytosol | 4.2.1.118 | WP_020683520.1 | -